# Phagosome - Kwoniella dendrophila
KEGG pathway kep04145
Organism: Kwoniella dendrophila (Eukaryotes > Fungi > Basidiomycetes > Tremellomycetes)
The steps and any description are KEGG's general ones. This genome's genes are matched to them by orthology.
Class: Cellular Processes > Transport and catabolism

Phagocytosis is the process of taking in relatively large particles by a cell, and is a central mechanism in the tissue remodeling, inflammation, and defense against infectious agents. A phagosome is formed when the specific receptors on the phagocyte surface recognize ligands on the particle surface. After formation, nascent phagosomes progressively acquire digestive characteristics. This maturation of phagosomes involves regulated interaction with the other membrane organelles, including recycling endosomes, late endosomes and lysosomes. The fusion of phagosomes and lysosomes releases toxic products that kill most bacteria and degrade them into fragments. However, some bacteria have strategies to escape the bactericidal mechanisms associated with phagocytosis and survive within host phagocytes.

Interactions and regulation (reference wiring, genes placed by orthology):
* Key: -> activation, -| inhibition, => induced expression, =| repressed expression, --- binding, -+- dissociation, ..> indirect effect, -/- lost interaction, ... state change.
* the complex of L201_006067/L201_006827 + L201_000704 --- the complex of L201_004925 + L201_001204
* L201_004925 --- L201_001204

Genes:
* L201_004970 (91095640): phosphatidylinositol 3-kinase [K00914; EC 2.7.1.137]
* L201_001232 (91091904): 1-phosphatidylinositol-3-phosphate 5-kinase [K00921; EC 2.7.1.150]
* L201_003609 (91094279): 1-phosphatidylinositol-3-phosphate 5-kinase [K00921; EC 2.7.1.150]
* L201_001781 (91092453): cathepsin D [K01379; EC 3.4.23.5]
* L201_007307 (91097976): V-type H+-transporting ATPase subunit H [K02144]
* L201_007770 (91098438): V-type H+-transporting ATPase subunit A [K02145; EC 7.1.2.2]
* L201_000295 (91090967): V-type H+-transporting ATPase subunit d [K02146]
* L201_006804 (91097473): V-type H+-transporting ATPase subunit B [K02147]
* L201_002846 (91093517): V-type H+-transporting ATPase subunit C [K02148]
* L201_005839 (91096509): V-type H+-transporting ATPase subunit D [K02149]
* L201_002651 (91093323): V-type H+-transporting ATPase subunit E [K02150]
* L201_006255 (91096924): V-type H+-transporting ATPase subunit F [K02151]
* L201_005896 (91096566): V-type H+-transporting ATPase subunit G [K02152]
* L201_004001 (91094671): V-type H+-transporting ATPase subunit e [K02153]
* L201_003757 (91094427): V-type H+-transporting ATPase subunit a [K02154]
* L201_000452 (91091124): V-type H+-transporting ATPase 16kDa proteolipid subunit [K02155]
* L201_004123 (91094793): V-type H+-transporting ATPase 16kDa proteolipid subunit [K02155]
* L201_001540 (91092212): V-type H+-transporting ATPase 21kDa proteolipid subunit [K03661]
* L201_001095 (91091767): Ras-related C3 botulinum toxin substrate 1 [K04392]
* L201_007515 (91098183): Ras-related C3 botulinum toxin substrate 1 [K04392]
* L201_003523 (91094193): dynactin 1 [K04648]
* L201_005123 (91095793): actin beta/gamma 1 [K05692]
* L201_004925 (91095595): tubulin alpha [K07374]
* L201_001204 (91091876): tubulin beta [K07375]
* L201_000704 (91091376): Ras-related protein Rab-7A [K07897; EC 3.6.5.2]
* L201_000637 (91091309): phosphoinositide-3-kinase, regulatory subunit 4 [K08333; EC 2.7.11.1]
* L201_001175 (91091847): beclin [K08334]
* L201_006472 (91097141): ubiquitin-like protein ATG12 [K08336]
* L201_002078 (91092750): ubiquitin-like modifier-activating enzyme ATG7 [K08337]
* L201_001846 (91092518): autophagy-related protein 5 [K08339]
* L201_005974 (91096644): GABA(A) receptor-associated protein [K08341]
* L201_000829 (91091501): cysteine protease ATG4 [K08342; EC 3.4.22.-]
* L201_000733 (91091405): ubiquitin-like-conjugating enzyme ATG3 [K08343]
* L201_006139 (91096809): syntaxin 18 [K08492]
* L201_004257 (91094927): vesicle-associated membrane protein 7 [K08515]
* L201_003641 (91094311): vesicle transport protein SEC22 [K08517]
* L201_003210 (91093880): protein transport protein SEC61 subunit beta [K09481]
* L201_006067 (91096737): dynein cytoplasmic 1 heavy chain [K10413]
* L201_006827 (91097496): dynein cytoplasmic 1 intermediate chain [K10415]
* L201_005938 (91096608): dynein light chain LC8-type [K10418]
* L201_006033 (91096703): dynein light chain roadblock-type [K10419]
* L201_002618 (91093290): dynactin 4 [K10426]
* L201_004135 (91094805): dynactin 5 [K10427]
* L201_000237 (91090909): dynactin 6 [K10428]
* L201_000034 (91090706): protein transport protein SEC61 subunit alpha [K10956]
* L201_005664 (91096334): hepatocyte growth factor-regulated tyrosine kinase substrate [K12182]
* L201_004396 (91095066): centractin [K16575]
* L201_007988 (91098656): actin-related protein 10 [K16576]
* L201_005556 (91096226): Rab5 GDP/GTP exchange factor [K20131]
* L201_003319 (91093989): vacuolar protein sorting-associated protein 11 [K20179]
* L201_000099 (91090771): vacuolar protein sorting-associated protein 16 [K20180]
* L201_002689 (91093361): vacuolar protein sorting-associated protein 18 [K20181]
* L201_007909 (91098577): vacuolar protein sorting-associated protein 33A [K20182]
* L201_002980 (91093651): Vam6/Vps39-like protein vacuolar protein sorting-associated protein 39 [K20183]
* L201_006708 (91097377): vacuolar protein sorting-associated protein 41 [K20184]
* L201_001947 (91092619): vacuolar fusion protein MON1 [K20195]
* L201_000146 (91090818): UV radiation resistance-associated gene protein [K21249]
* L201_002020 (91092692): NADPH oxidase 2 [K21421; EC 1.-.-.-]
